Organism: Deinococcus reticulitermitis. Proteins placed by automatic annotation (unreviewed entries).

Member: glucosamine-1-phosphate N-acetyltransferase (EC 2.3.1.157); UDP-N-acetylglucosamine diphosphorylase (EC 2.7.7.23). Genes: glmU (SAMN04488058_10579, A0A1H6XBD9)
  alpha-D-glucosamine 1-phosphate + acetyl-CoA = N-acetyl-alpha-D-glucosamine 1-phosphate + CoA + H(+) [RHEA:13725]
  N-acetyl-alpha-D-glucosamine 1-phosphate + UTP + H(+) = UDP-N-acetyl-alpha-D-glucosamine + diphosphate [RHEA:13509]

Pathway: LPS lipid A biosynthesis (bacterial outer membrane biogenesis) in Deinococcus reticulitermitis.
